Organism: Streptomyces cahuitamycinicus. Proteins placed by automatic annotation (unreviewed entries).

Member: glycine hydroxymethyltransferase (EC 2.1.2.1). Genes: glyA (C1J00_37435, A0A2N8TE22), glyA (C1J00_19390, A0A2N8TNI6), glyA (C1J00_10270, A0A2N8TTC7), glyA (C1J00_07130, A0A2N8TV39)
  (6R)-5,10-methylene-5,6,7,8-tetrahydrofolate + glycine + H2O = (6S)-5,6,7,8-tetrahydrofolate + L-serine [RHEA:15481]
Member: methylenetetrahydrofolate reductase (NADH) (EC 1.5.1.54); methylenetetrahydrofolate reductase [NAD(P)H] (EC 1.5.1.20). Genes: metF (C1J00_05510, A0A2N8TVT8)
  (6S)-5-methyl-5,6,7,8-tetrahydrofolate + NAD(+) = (6R)-5,10-methylene-5,6,7,8-tetrahydrofolate + NADH + H(+) [RHEA:19821]
Member: methylenetetrahydrofolate dehydrogenase (NADP(+)) (EC 1.5.1.5); methenyltetrahydrofolate cyclohydrolase (EC 3.5.4.9). Genes: folD (C1J00_19395, A0A2N8TNL1)
  (6R)-5,10-methylene-5,6,7,8-tetrahydrofolate + NADP(+) = (6R)-5,10-methenyltetrahydrofolate + NADPH [RHEA:22812]
  (6R)-5,10-methenyltetrahydrofolate + H2O = (6R)-10-formyltetrahydrofolate + H(+) [RHEA:23700]
Member: methenyltetrahydrofolate cyclohydrolase (EC 3.5.4.9); methylenetetrahydrofolate dehydrogenase (NADP(+)) (EC 1.5.1.5). Genes: folD (C1J00_23035, A0A2N8TLL9)
  (6R)-5,10-methenyltetrahydrofolate + H2O = (6R)-10-formyltetrahydrofolate + H(+) [RHEA:23700]
  (6R)-5,10-methylene-5,6,7,8-tetrahydrofolate + NADP(+) = (6R)-5,10-methenyltetrahydrofolate + NADPH [RHEA:22812]

Pathway: tetrahydrofolate interconversion (one-carbon metabolism) in Streptomyces cahuitamycinicus.
